DTTP biosynthesis in Miniimonas arenae

Class: Pyrimidine metabolism. Proteins placed by automatic annotation (unreviewed entries).

Member: thymidylate synthase (EC 2.1.1.45). Genes: thyA (FH969_05690, A0A5C5BD25)
  dUMP + (6R)-5,10-methylene-5,6,7,8-tetrahydrofolate = 7,8-dihydrofolate + dTMP [RHEA:12104]
